Cholesterol biosynthesis in Piprites chloris

Class: Steroid biosynthesis. Proteins placed by automatic annotation (unreviewed entries).

Member: diphosphomevalonate decarboxylase (EC 4.1.1.33). Genes: Mvd (PIPCHL_R12438, A0A7L0INY3)
  (R)-5-diphosphomevalonate + ATP = isopentenyl diphosphate + ADP + CO2 + phosphate [RHEA:23732]
Member: 7-dehydrocholesterol reductase (EC 1.3.1.21). Genes: Dhcr7 (PIPCHL_R09003, A0A7L0J8Z2)
  cholesterol + NADP(+) = 7-dehydrocholesterol + NADPH + H(+) [RHEA:23984]
  7-dehydrodesmosterol + NADPH + H(+) = desmosterol + NADP(+) [RHEA:46740]
Member: Delta(14)-sterol reductase (EC 1.3.1.70). Genes: Lbr (PIPCHL_R09820, A0A7L0IW91)
  4,4-dimethyl-8,14-cholestadien-3beta-ol + NADPH + H(+) = 4,4-dimethyl-5alpha-cholest-8-en-3beta-ol + NADP(+) [RHEA:46812]
  5alpha-cholest-8,14-dien-3beta-ol + NADPH + H(+) = 5alpha-cholest-8-en-3beta-ol + NADP(+) [RHEA:46456]
  4,4-dimethyl-5alpha-cholesta-8,24-dien-3beta-ol + NADP(+) = 4,4-dimethyl-5alpha-cholesta-8,14,24-trien-3beta-ol + NADPH + H(+) [RHEA:18561]
